A KEGG organism pathway
Organism: Mucilaginibacter daejeonensis (Prokaryotes > Bacteria > Bacteroidota > Mucilaginibacter)
The steps and any description are KEGG's general ones. This genome's genes are matched to them by orthology.

Genes
* LLH06_16980: WcaI family glycosyltransferase [K03208]
* LLH06_16985: WcaF family extracellular polysaccharide biosynthesis acetyltransferase [K03818; EC 2.3.1.-]
* LLH06_14495: serine acetyltransferase [K00640; EC 2.3.1.30]
* LLH06_08890: serine O-acetyltransferase [K00640; EC 2.3.1.30]

The pathway described above: Exopolysaccharide biosynthesis - Mucilaginibacter daejeonensis
KEGG pathway mdj00543
Class: Metabolism > Glycan biosynthesis and metabolism
